Pathway: Homologous recombination - Candidatus Brevifilum fermentans
KEGG pathway abat03440
Organism: Candidatus Brevifilum fermentans (Prokaryotes > Bacteria > Chloroflexota > Brevifilum)
The steps and any description are KEGG's general ones. This genome's genes are matched to them by orthology.
Only part of this genome's gene assignments is listed here.
Class: Genetic Information Processing > Replication and repair

Genes
pnp (CFX1CAM_1967): polynucleotide phosphorylase/polyadenylase [K00962; EC 2.7.7.8]
ruvC (CFX1CAM_0810): component of RuvABC resolvasome, endonuclease [K01159; EC 3.1.21.10]
dnaC (CFX1CAM_1890): Replicative DNA helicase [K02314; EC 5.6.2.3]
CFX1CAM_1892: conserved protein of unknown function [K02315]
dnaG (CFX1CAM_2246): DNA primase [K02316; EC 2.7.7.101]
polA (CFX1CAM_2271): DNA polymerase I [K02335; EC 2.7.7.7]
dnaE (CFX1CAM_0009): DNA polymerase III subunit alpha [K02337; EC 2.7.7.7]
CFX1CAM_1190: putative DNA polymerase III subunit alpha [K02337; EC 2.7.7.7]
dnaN (CFX1CAM_0153): DNA polymerase III subunit beta [K02338; EC 2.7.7.7]
holA (CFX1CAM_0183): DNA polymerase III delta subunit [K02340; EC 2.7.7.7]
holB (CFX1CAM_0168): putative DNA polymerase III delta' subunit [K02341; EC 2.7.7.7]
CFX1CAM_0263: conserved protein of unknown function [K02342; EC 2.7.7.7]
dnaX (CFX1CAM_1543): DNA polymerase III gamma and tau subunits [K02343; EC 2.7.7.7]
CFX1CAM_2207: Single-stranded DNA-binding protein [K03111]
sbcC (CFX1CAM_0238): DNA repair protein SbcC/Rad50 [K03546]
ruvB (CFX1CAM_1816): ATP-dependent DNA helicase, component of RuvABC resolvasome [K03551; EC 5.6.2.4]
recA (CFX1CAM_1708): recombination protein RecA [K03553]
recX (CFX1CAM_0286): regulatory protein [K03565]
CFX1CAM_1302: Helicase RecD/TraA family protein [K03581; EC 3.1.11.5]
recO (CFX1CAM_0043): DNA repair protein RecO (recombination protein O) [K03584]
recF (CFX1CAM_1809): DNA replication and repair protein RecF [K03629]
recN (CFX1CAM_0381): DNA repair protein RecN (Recombination protein N) [K03631]
recG (CFX1CAM_1574): ATP-dependent DNA helicase RecG [K03655; EC 5.6.2.4]
pcrA (CFX1CAM_0386): ATP-dependent DNA helicase PcrA [K03657; EC 5.6.2.4]
CFX1CAM_0827: putative ATP-dependent DNA helicase [K03657; EC 5.6.2.4]
priA (CFX1CAM_0160): Primosomal protein N' [K04066; EC 5.6.2.4]
recR (CFX1CAM_1545): recombination protein RecR [K06187]
recJ (CFX1CAM_0449): single-stranded-DNA-specific exonuclease [K07462; EC 3.1.-.-]
recJ (CFX1CAM_0829): single-stranded-DNA-specific exonuclease [K07462; EC 3.1.-.-]
CFX1CAM_2057: protein of unknown function [K16899; EC 5.6.2.4, 3.1.-.-]
